# Campylobacter sp. CFSAN093246

Carbohydrate-active enzymes of this genome, by CAZy family (locus or protein name [GenBank protein]).
Taxonomy ID: 2572050
Lineage: cellular organisms; Bacteria; Pseudomonadati; Campylobacterota; Epsilonproteobacteria; Campylobacterales; Campylobacteraceae; Campylobacter; unclassified Campylobacter
Glycoside Hydrolases (GH) in 4 proteins; GlycosylTransferases (GT) in 25 proteins; Carbohydrate Esterases (CE) in 1 proteins; Carbohydrate-Binding Modules (CBM) in 1 proteins

GH23
  FBE87_04140 [QJE46517.1]
GH23+CBM50
  FBE87_03195 [QJE46346.1]
GH24
  FBE87_08970 [QJE47456.1]
GHnc
  FBE87_07795 [QJE47198.1]
GT2
  FBE87_07370 [QJE47115.1]
  FBE87_05550 (PglI) [QJE46772.1]
  FBE87_07360 [QJE47113.1]
  FBE87_05600 [QJE46782.1]
  FBE87_05590 [QJE46780.1]
  FBE87_07340 [QJE47109.1]
  FBE87_05920 [QJE46842.1]
GT2+GT2
  FBE87_05585 [QJE46779.1]
GT4
  FBE87_07330 [QJE47107.1]
  FBE87_05535 (PglA) [QJE46769.1]
  FBE87_05555 (PglH) [QJE46773.1]
  FBE87_05545 (PglJ) [QJE46771.1]
GT9
  FBE87_05925 (WaaF) [QJE46843.1]
  FBE87_05575 (WaaC) [QJE46777.1]
GT19
  FBE87_01385 [QJE46008.1]
GT28
  FBE87_05110 (MurG) [QJE46687.1]
GT30
  FBE87_03485 [QJE46397.1]
GT51
  FBE87_02515 [QJE46217.1]
GT66
  FBE87_05540 (PglB) [QJE46770.1]
GT82
  FBE87_05595 [QJE46781.1]
GT107+GT107
  FBE87_07240 [QJE47089.1]
GT119
  FBE87_06590 [QJE46972.1]
  FBE87_05105 (FtsW) [QJE46686.1]
GTnc
  FBE87_07380 [QJE47117.1]
  FBE87_06750 (PseG) [QJE47000.1]
CE11
  FBE87_00670 [QJE45871.1]